A KEGG organism pathway
Organism: Tritonibacter scottomollicae (Prokaryotes > Bacteria > Alphaproteobacteria > Tritonibacter)
Projected from a reference pathway through KEGG orthologs, so not all of it need apply to this organism.

Reactions:
N6-Hydroxy-L-lysine => N6-Acetyl-N6-hydroxy-L-lysine. Acetyl-CoA + N6-Hydroxy-L-lysine <=> CoA + N6-Acetyl-N6-hydroxy-L-lysine (R03168, EC 2.3.1.102). Catalysed by acetyl CoA:N6-hydroxylysine acetyl transferase: R1T40_11760.
Links L-Aspartate 4-semialdehyde and L-2,4-Diaminobutanoate. L-Glutamate + L-Aspartate 4-semialdehyde <=> 2-Oxoglutarate + L-2,4-Diaminobutanoate (R06977, EC 2.6.1.76). Catalysed by diaminobutyrate-2-oxoglutarate transaminase: ectB (R1T40_09745).

Name of this pathway: Biosynthesis of various siderophores - Tritonibacter scottomollicae
KEGG pathway tsco00975
Class: Metabolism > Biosynthesis of other secondary metabolites
